Carbohydrate-active enzymes of one genome, by CAZy family (locus or protein name [GenBank protein]).
Glycoside Hydrolases (GH) in 36 proteins; GlycosylTransferases (GT) in 43 proteins; Polysaccharide Lyases (PL) in 3 proteins; Carbohydrate Esterases (CE) in 4 proteins; Auxiliary Activitys (AA) in 1 proteins; Carbohydrate-Binding Modules (CBM) in 12 proteins

GH1 (1): CWI21_28220 [AUA79827.1]
GH3 (2): CWI21_10760 [AUA76585.1]; CWI21_18670 [AUA78054.1]
GH13 (4): CWI21_16410 [AUA77632.1]; CWI21_16350 [AUA77620.1]; CWI21_16205 (fragment) [AUA77596.1]; CWI21_16405 (TreS) [AUA77631.1]
GH17+GT2 (1): CWI21_21830 [AUA78643.1]
GH18+CBM12 (1): CWI21_15595 [AUA77481.1]
GH19 (1): CWI21_03505 [AUA75226.1]
GH23 (5): CWI21_10680 [AUA76570.1]; CWI21_06310 [AUA75747.1]; CWI21_09990 [AUA76443.1]; CWI21_20970 [AUA78483.1]; CWI21_11485 [AUA76724.1]
GH23+CBM50+CBM50+CBM50 (1): CWI21_18170 [AUA77966.1]
GH24 (1): CWI21_03095 [AUA75147.1]
GH37 (1): CWI21_15030 (TreA) [AUA77370.1]
GH39 (1): CWI21_15910 [AUA77541.1]
GH50 (1): CWI21_22480 [AUA78769.1]
GH73 (1): CWI21_22270 [AUA78727.1]
GH77 (1): CWI21_16345 (MalQ) [AUA77619.1]
GH102 (1): CWI21_21530 [AUA78584.1]
GH103 (4): CWI21_25580 [AUA79335.1]; CWI21_05095 [AUA75520.1]; CWI21_05050 (MltB) [AUA75513.1]; CWI21_21790 [AUA78635.1]
GH166+CE21 (1): CWI21_10445 [AUA76524.1]
GH186 (1): CWI21_29010 (MdoG) [AUA79978.1]
GHnc (5): CWI21_13875 [AUA77159.1]; CWI21_15950 [AUA77549.1]; CWI21_05055 [AUA75514.1]; CWI21_22920 [AUA78843.1]; CWI21_10980 (MltG) [AUA80632.1]
GT1 (1): CWI21_07950 [AUA76063.1]
GT2 (10): CWI21_22655 [AUA80722.1]; CWI21_27645 [AUA79714.1]; CWI21_15930 [AUA77545.1]; CWI21_29005 [AUA79977.1]; CWI21_24520 [AUA79140.1]; CWI21_28595 [AUA79899.1]; CWI21_07715 [AUA80608.1]; CWI21_07650 [AUA76005.1]; CWI21_09710 [AUA76398.1]; CWI21_21995 [AUA78673.1]
GT2+GT2 (1): CWI21_22215 [AUA78716.1]
GT4 (15): CWI21_31465 [AUA80433.1]; CWI21_23875 [AUA79020.1]; CWI21_28645 [AUA79908.1]; CWI21_15905 [AUA77540.1]; CWI21_31425 [AUA80425.1]; CWI21_15900 [AUA77539.1]; CWI21_31430 [AUA80426.1]; CWI21_10470 [AUA76529.1]; CWI21_15915 [AUA77542.1]; CWI21_09385 [AUA76338.1]; CWI21_31470 [AUA80434.1]; CWI21_24890 [AUA79207.1]; CWI21_09735 [AUA80618.1]; CWI21_31435 [AUA80427.1]; CWI21_28615 [AUA79902.1]
GT5 (1): CWI21_16325 [AUA77617.1]
GT9 (2): CWI21_28650 (WaaC) [AUA79909.1]; CWI21_28655 (WaaF) [AUA79910.1]
GT19 (1): CWI21_07160 [AUA75911.1]
GT28 (1): CWI21_25415 (MurG) [AUA79304.1]
GT30 (1): CWI21_28535 [AUA79887.1]
GT35 (1): CWI21_16450 [AUA77640.1]
GT51 (3): CWI21_28835 [AUA79944.1]; CWI21_01995 (MtgA) [AUA74935.1]; CWI21_27025 (MrcB) [AUA79599.1]
GT83 (1): CWI21_07635 [AUA76002.1]
GT104 (1): CWI21_11555 [AUA76735.1]
GT119 (2): CWI21_25420 (FtsW) [AUA79305.1]; CWI21_05045 (RodA) [AUA80586.1]
GT121 (1): CWI21_28590 [AUA79898.1]
PL5 (1): CWI21_07685 [AUA76012.1]
PL7 (2): CWI21_21810 [AUA78639.1]; CWI21_18360 [AUA80687.1]
CE4 (1): CWI21_19795 [AUA78268.1]
CE9 (1): CWI21_06345 (NagA) [AUA75754.1]
CE11 (1): CWI21_25385 [AUA79298.1]
AA10+CBM73 (1): CWI21_23825 [AUA79010.1]
CBM48+GH13 (2): CWI21_16360 (GlgX) [AUA77622.1]; CWI21_16400 [AUA77630.1]
CBM50 (5): CWI21_29705 [AUA80110.1]; CWI21_07260 [AUA75930.1]; CWI21_28185 [AUA79820.1]; CWI21_00100 [AUA74572.1]; CWI21_28320 [AUA79845.1]
CBMnc+CBM22 (1): CWI21_11965 [AUA76811.1]

Together, these records describe Pseudomonas aeruginosa PB350.